L-methionine biosynthesis via salvage pathway in Rheinheimera nanhaiensis E407-8

Class: Amino-acid biosynthesis. Proteins placed by automatic annotation (unreviewed entries).

Sub-pathway: S-methyl-5-thio-alpha-D-ribose 1-phosphate from S-methyl-5'-thioadenosine (hydrolase route)
Step 1 of 2: adenosylhomocysteine nucleosidase (EC 3.2.2.9); methylthioadenosine nucleosidase (EC 3.2.2.16). Genes: mtnN (RNAN_3444, I1E292)
  S-methyl-5'-thioadenosine + H2O = 5-(methylsulfanyl)-D-ribose + adenine [RHEA:13617]
  S-adenosyl-L-homocysteine + H2O = S-(5-deoxy-D-ribos-5-yl)-L-homocysteine + adenine [RHEA:17805]
  5'-deoxyadenosine + H2O = 5-deoxy-D-ribose + adenine [RHEA:29859]
Step 2 of 2: S-methyl-5-thioribose kinase (EC 2.7.1.100). Genes: mtnK (RNAN_2897, I1E0Q6)
  5-(methylsulfanyl)-D-ribose + ATP = 5-(methylsulfanyl)-alpha-D-ribose 1-phosphate + ADP + H(+) [RHEA:22312]

Sub-pathway: L-methionine from S-methyl-5-thio-alpha-D-ribose 1-phosphate
Step 1 of 6: S-methyl-5-thioribose-1-phosphate isomerase (EC 5.3.1.23). Genes: mtnA (RNAN_2896, I1E0Q5)
  5-(methylsulfanyl)-alpha-D-ribose 1-phosphate = 5-(methylsulfanyl)-D-ribulose 1-phosphate [RHEA:19989]
  5-deoxy-alpha-D-ribose 1-phosphate = 5-deoxy-D-ribulose 1-phosphate [RHEA:61296]
Step 2 of 6: methylthioribulose 1-phosphate dehydratase (EC 4.2.1.109). Genes: mtnB (RNAN_2736, I1E0A2)
  5-(methylsulfanyl)-D-ribulose 1-phosphate = 5-methylsulfanyl-2,3-dioxopentyl phosphate + H2O [RHEA:15549]
Step 3 of 6: acireductone synthase (EC 3.1.3.77). Genes: mtnC (RNAN_2735, I1E0A1)
  5-methylsulfanyl-2,3-dioxopentyl phosphate + H2O = 1,2-dihydroxy-5-(methylsulfanyl)pent-1-en-3-one + phosphate [RHEA:21700]
Step 5 of 6: acireductone dioxygenase (Fe(2+)-requiring) (EC 1.13.11.54); acireductone dioxygenase (Ni(2+)-requiring) (EC 1.13.11.53). Genes: mtnD (RNAN_2734, I1E0A0)
  1,2-dihydroxy-5-(methylsulfanyl)pent-1-en-3-one + O2 = 4-methylsulfanyl-2-oxobutanoate + formate + 2 H(+) [RHEA:24504]
  1,2-dihydroxy-5-(methylsulfanyl)pent-1-en-3-one + O2 = 3-(methylsulfanyl)propanoate + CO + formate + 2 H(+) [RHEA:14161]
